Organism: Fadolivirus FV1/VV64. Proteins placed by automatic annotation (unreviewed entries).

Other members. Genes: Fadolivirus_1_83 (A0A7D3R0C1)

Pathway: urea cycle (nitrogen metabolism) in Fadolivirus FV1/VV64.
